Pathway: O-Antigen nucleotide sugar biosynthesis - Collimonas pratensis
KEGG pathway cpra00541
Organism: Collimonas pratensis (Prokaryotes > Bacteria > Betaproteobacteria > Collimonas)
The steps and any description are KEGG's general ones. This genome's genes are matched to them by orthology.
Class: Metabolism > Glycan biosynthesis and metabolism

The O-antigen is a repetitive glycan polymer with a repeat unit of two to six sugar residues, and comprises the outermost and immunogenic domain of the lipopolysaccharide (map00540). Most of the sugar residues are derived from nucleotide sugars and the genes for their biosynthesis seem to be well conserved among Gram-negative bacterial species. They include UDP-sugars synthesized from Glc-1P via UDP-Glc or from GlcNAc-1P via UDP-GlcNAc, GDP-sugars synthesized from Fru-6P via GDP-Man, and dTDP-sugars and CDP-sugars synthesized from Glc-1P via dTDP-Glc and CDP-Glc, respectively. CMP-sugars are also synthesized from UDP-GlcNAc. The O-antigen nucleotide sugar biosynthesis genes often form gene clusters with glycosyltransferase genes and other processing genes such as for translocation and polymerization.

CMP-KDO biosynthesis, ribulose-5P => CMP-KDO (module M00063, complete in this genome):
(1) D-Ribulose 5-phosphate <=> D-Arabinose 5-phosphate. D-Arabinose 5-phosphate <=> D-Ribulose 5-phosphate (R01530, EC 5.3.1.13). Catalysed by arabinose-5-phosphate isomerase: CPter91_0547.
(2) D-Arabinose 5-phosphate => 3-Deoxy-D-manno-octulosonate 8-phosphate. 3-Deoxy-D-manno-octulosonate 8-phosphate + Orthophosphate <=> Phosphoenolpyruvate + D-Arabinose 5-phosphate + H2O (R03254, EC 2.5.1.55). Catalysed by 2-dehydro-3-deoxyphosphooctonate aldolase (KDO 8-P synthase): kdsA (CPter91_3791).
(3) 3-Deoxy-D-manno-octulosonate 8-phosphate => 3-Deoxy-D-manno-octulosonate. 3-Deoxy-D-manno-octulosonate 8-phosphate + H2O <=> 3-Deoxy-D-manno-octulosonate + Orthophosphate (R03350, EC 3.1.3.45). Catalysed by 3-deoxy-D-manno-octulosonate 8-phosphate phosphatase (KDO 8-P phosphatase): CPter91_0546.
(4) 3-Deoxy-D-manno-octulosonate => CMP-3-deoxy-D-manno-octulosonate. CTP + 3-Deoxy-D-manno-octulosonate <=> Diphosphate + CMP-3-deoxy-D-manno-octulosonate (R03351, EC 2.7.7.38). Catalysed by 3-deoxy-manno-octulosonate cytidylyltransferase (CMP-KDO synthetase): kdsB (CPter91_3855).

GDP-D-Rha biosynthesis, GDP-Man => GDP-D-Rha (module M01018, complete in this genome):
(1) GDP-mannose => GDP-4-dehydro-6-deoxy-D-mannose. GDP-mannose <=> GDP-4-dehydro-6-deoxy-D-mannose + H2O (R00888, EC 4.2.1.47). Catalysed by GDPmannose 4,6-dehydratase: gmd (CPter91_0942), gca (CPter91_3973).
(2) GDP-4-dehydro-6-deoxy-D-mannose => GDP-6-deoxy-D-mannose. GDP-6-deoxy-D-mannose + NAD+ <=> GDP-4-dehydro-6-deoxy-D-mannose + NADH + H+ (R03397, EC 1.1.1.281). Catalysed by GDP-4-dehydro-6-deoxy-D-mannose reductase: CPter91_3974. Alternatively: GDP-6-deoxy-D-mannose + NADP+ <=> GDP-4-dehydro-6-deoxy-D-mannose + NADPH + H+ (R03399, EC 1.1.1.281). Catalysed by GDP-4-dehydro-6-deoxy-D-mannose reductase: CPter91_3974.

GDP-6-deoxy-Tal biosynthesis, GDP-Man => GDP-6-deoxy-Tal (module M01019, complete in this genome):
(1) GDP-mannose => GDP-4-dehydro-6-deoxy-D-mannose. Reaction R00888 (gmd, gca), as in step 1 of module M01018.
(2) GDP-4-dehydro-6-deoxy-D-mannose => GDP-6-deoxy-D-talose. GDP-6-deoxy-D-talose + NAD+ <=> GDP-4-dehydro-6-deoxy-D-mannose + NADH + H+ (R03396, EC 1.1.1.135). Catalysed by GDP-6-deoxy-D-talose 4-dehydrogenase: CPter91_0941. Alternatively: GDP-6-deoxy-D-talose + NADP+ <=> GDP-4-dehydro-6-deoxy-D-mannose + NADPH + H+ (R03398, EC 1.1.1.135). Catalysed by GDP-6-deoxy-D-talose 4-dehydrogenase: CPter91_0941.

ADP-LDmanHep biosynthesis, sedoheptulose-7P => ADP-LDmanHep (module M00064, partly present):
(1) Sedoheptulose 7-phosphate <=> D-glycero-beta-D-manno-Heptose 7-phosphate (R05645, EC 5.3.1.28). Catalysed by D-sedoheptulose 7-phosphate isomerase: CPter91_0039, CPter91_5187.
(2) D-glycero-beta-D-manno-Heptose 7-phosphate => D-glycero-beta-D-manno-Heptose 1,7-bisphosphate. ATP + D-glycero-beta-D-manno-Heptose 7-phosphate <=> ADP + D-glycero-beta-D-manno-Heptose 1,7-bisphosphate (R05646, EC 2.7.1.167). Catalysed by D-glycero-beta-D-manno-heptose-7-phosphate kinase: rfaE (CPter91_4589).
(3) D-glycero-beta-D-manno-Heptose 1,7-bisphosphate => D-glycero-beta-D-manno-Heptose 1-phosphate. D-glycero-beta-D-manno-Heptose 1,7-bisphosphate + H2O <=> D-glycero-beta-D-manno-Heptose 1-phosphate + Orthophosphate (R05647, EC 3.1.3.82). Catalysed by D-glycero-D-manno-heptose 1,7-bisphosphate phosphatase: CPter91_4430.
(4) D-glycero-beta-D-manno-Heptose 1-phosphate => ADP-D-glycero-beta-D-manno-heptose. ATP + D-glycero-beta-D-manno-Heptose 1-phosphate <=> Diphosphate + ADP-D-glycero-beta-D-manno-heptose (R05644, EC 2.7.7.70). Catalysed by D-glycero-beta-D-manno-heptose 1-phosphate adenylyltransferase: rfaE (CPter91_4997).
(5) ADP-D-glycero-beta-D-manno-heptose => ADP-L-glycero-beta-D-manno-heptose. Reaction R05176. No gene is listed for this step.

Und-P-alpha-L-Ara4N biosynthesis, UDP-Glc => UDP-L-Ara4FN => Und-P-alpha-L-Ara4N (module M00761, partly present):
(1) UDP-glucose => UDP-glucuronate. UDP-glucose + H2O + 2 NAD+ <=> UDP-glucuronate + 2 NADH + 2 H+ (R00286, EC 1.1.1.22). Catalysed by UDPglucose 6-dehydrogenase: CPter91_4590.
(2) UDP-glucuronate => UDP-L-Ara4O. Reaction R07658. No gene is listed for this step.
(3) UDP-L-Ara4O => UDP-L-Ara4N. Reaction R07659. No gene is listed for this step.
(4) UDP-L-Ara4N => UDP-L-Ara4FN. Reaction R07660. No gene is listed for this step.
(5) UDP-L-Ara4FN => Undecaprenyl phosphate alpha-L-Ara4FN. UDP-L-Ara4FN + di-trans,poly-cis-Undecaprenyl phosphate <=> Undecaprenyl phosphate alpha-L-Ara4FN + UDP (R07661, EC 2.4.2.53). Catalysed by undecaprenyl-phosphate 4-deoxy-4-formamido-L-arabinose transferase: arnC (CPter91_3206).
(6) Undecaprenyl phosphate alpha-L-Ara4FN => Undecaprenyl phosphate alpha-L-Ara4N. Undecaprenyl phosphate alpha-L-Ara4FN + H2O <=> Undecaprenyl phosphate alpha-L-Ara4N + Formate (R07662, EC 3.5.1.-). Catalysed by undecaprenyl phosphate-alpha-L-ara4FN deformylase: CPter91_3209.

dTDP-L-Rha biosynthesis, Glc-1P => dTDP-L-Rha (module M00793, partly present):
(1) D-Glucose 1-phosphate => dTDP-glucose. dTTP + D-Glucose 1-phosphate <=> Diphosphate + dTDP-glucose (R02328, EC 2.7.7.24). Catalysed by glucose-1-phosphate thymidylyltransferase: rfbA (CPter91_0945).
(2) dTDP-glucose => dTDP-4-oxo-6-deoxy-D-glucose. dTDP-glucose <=> dTDP-4-oxo-6-deoxy-D-glucose + H2O (R06513, EC 4.2.1.46). Catalysed by dTDP-glucose 4,6-dehydratase: rfbB (CPter91_0944).
(3) dTDP-4-oxo-6-deoxy-D-glucose => dTDP-4-dehydro-beta-L-rhamnose. Reaction R06514. No gene is listed for this step.
(4) dTDP-4-dehydro-beta-L-rhamnose => dTDP-L-rhamnose. dTDP-L-rhamnose + NADP+ <=> dTDP-4-dehydro-beta-L-rhamnose + NADPH + H+ (R02777, EC 1.1.1.133). Catalysed by dTDP-4-dehydrorhamnose reductase: rfbD (CPter91_0946).

GDP-DDmanHep biosynthesis, sedoheptulose-7P => GDP-DDmanHep (module M01028, partly present):
(1) Sedoheptulose 7-phosphate <=> D-glycero-alpha-D-manno-Heptose 7-phosphate (R09769, EC 5.3.1.28). Catalysed by D-sedoheptulose 7-phosphate isomerase: CPter91_0039, CPter91_5187.
(2) D-glycero-alpha-D-manno-Heptose 7-phosphate => D-glycero-alpha-D-manno-Heptose 1,7-bisphosphate. Reaction R09770. No gene is listed for this step.
(3) D-glycero-alpha-D-manno-Heptose 1,7-bisphosphate => D-glycero-alpha-D-manno-Heptose 1-phosphate. D-glycero-alpha-D-manno-Heptose 1,7-bisphosphate + H2O <=> D-glycero-alpha-D-manno-Heptose 1-phosphate + Orthophosphate (R09771, EC 3.1.3.83). Catalysed by D-glycero-D-manno-heptose 1,7-bisphosphate phosphatase: CPter91_4430.
(4) D-glycero-alpha-D-manno-Heptose 1-phosphate => GDP-D-glycero-alpha-D-manno-heptose. Reaction R09772. No gene is listed for this step.

Further reactions:
* UDP-N-acetyl-alpha-D-glucosamine => UDP-2-acetamido-4-dehydro-2,6-dideoxyglucose. UDP-N-acetyl-alpha-D-glucosamine <=> UDP-2-acetamido-4-dehydro-2,6-dideoxyglucose + H2O (R10266, EC 4.2.1.135). Catalysed by UDP-N-acetylglucosamine 4,6-dehydratase: CPter91_0951.
* CDP-4-dehydro-6-deoxy-D-glucose => CDP-4-dehydro-3,6-dideoxy-D-glucose. CDP-4-dehydro-3,6-dideoxy-D-glucose + NAD+ + H2O <=> CDP-4-dehydro-6-deoxy-D-glucose + NADH + H+ (R03391, EC 1.17.1.1). Catalysed by CDP-4-dehydro-6-deoxyglucose reductase, E3: CPter91_0138, CPter91_4377.
* CDP-4-dehydro-6-deoxy-D-glucose => CDP-4-dehydro-3,6-dideoxy-D-glucose. CDP-4-dehydro-3,6-dideoxy-D-glucose + NADP+ + H2O <=> CDP-4-dehydro-6-deoxy-D-glucose + NADPH + H+ (R03392, EC 1.17.1.1). Catalysed by CDP-4-dehydro-6-deoxyglucose reductase, E3: CPter91_0138, CPter91_4377.
* UDP-N-acetyl-alpha-D-glucosamine <=> UDP-N-acetyl-D-mannosamine (R00420, EC 5.1.3.14). Catalysed by UDP-N-acetylglucosamine 2-epimerase (non-hydrolysing): CPter91_4481.
* D-Mannose 1-phosphate <=> GDP-mannose. GTP + D-Mannose 1-phosphate <=> Diphosphate + GDP-mannose (R00885, EC 2.7.7.13). Catalysed by mannose-1-phosphate guanylyltransferase: CPter91_1878; mannose-1-phosphate guanylyltransferase / mannose-6-phosphate isomerase: CPter91_0943, CPter91_1879, CPter91_3972.
* D-Glucose 1-phosphate <=> UDP-glucose. UTP + D-Glucose 1-phosphate <=> Diphosphate + UDP-glucose (R00289, EC 2.7.7.9). Catalysed by UTP--glucose-1-phosphate uridylyltransferase: galU (CPter91_3736); UTP---glucose-1-phosphate uridylyltransferase: CPter91_1878.
* N-Acetyl-alpha-D-glucosamine 1-phosphate => UDP-N-acetyl-alpha-D-glucosamine. UTP + N-Acetyl-alpha-D-glucosamine 1-phosphate <=> Diphosphate + UDP-N-acetyl-alpha-D-glucosamine (R00416, EC 2.7.7.23). Catalysed by bifunctional UDP-N-acetylglucosamine pyrophosphorylase / glucosamine-1-phosphate N-acetyltransferase: glmU (CPter91_0450).

Compounds on the reference map, across all species:
UDP-glucose; UDP-N-acetyl-alpha-D-glucosamine; UDP-alpha-D-galactose; D-Fructose 6-phosphate; GDP-mannose; D-Glucose 1-phosphate; CMP-N-acetylneuraminate; UDP-glucuronate; UDP-N-acetyl-D-galactosamine; N-Acetylneuraminate; D-Mannose 6-phosphate; GDP-L-fucose; CDP-glucose; UDP-D-galacturonate; D-Mannose 1-phosphate; N-Acetyl-D-mannosamine; dTDP-4-dehydro-beta-L-rhamnose; dTDP-glucose; UDP-N-acetyl-D-mannosamine; CDP-4-dehydro-6-deoxy-D-glucose; GDP-4-dehydro-6-deoxy-D-mannose; CDP-abequose; UDP-L-iduronate; GDP-6-deoxy-D-talose; GDP-6-deoxy-D-mannose; dTDP-6-deoxy-beta-L-talose; dTDP-L-rhamnose; CDP-3,6-dideoxy-D-glucose; CDP-3,6-dideoxy-D-mannose; UDP-alpha-D-galactofuranose; dTDP-4-amino-4,6-dideoxy-D-glucose; CDP-4-dehydro-3,6-dideoxy-D-glucose; dTDP-4-amino-4,6-dideoxy-D-galactose; N-Acetyl-alpha-D-glucosamine 1-phosphate; UDP-N-acetyl-2-amino-2-deoxy-D-glucuronate; UDP-2-acetamido-4-dehydro-2,6-dideoxyglucose; UDP-2-acetamido-4-amino-2,4,6-trideoxy-alpha-D-glucose; dTDP-4-acetamido-4,6-dideoxy-D-glucose; UDP-N-acetyl-D-mannosaminouronate; dTDP-D-fucose; dTDP-4-oxo-6-deoxy-D-glucose; dTDP-3-oxo-6-deoxy-D-glucose; dTDP-3-amino-3,6-dideoxy-D-glucose; UDP-N-acetyl-D-galactosaminuronic acid; CDP-4-dehydro-3,6-dideoxy-D-glucose epimer; CDP-ascarylose; UDP-2,3-diacetamido-2,3-dideoxy-alpha-D-glucuronate; UDP-2,3-diacetamido-2,3-dideoxy-alpha-D-mannuronate; UDP-2-acetamido-2,6-dideoxy-beta-L-arabino-hexos-4-ulose; dTDP-3-amino-3,6-dideoxy-alpha-D-galactopyranose; dTDP-3-dehydro-6-deoxy-alpha-D-galactopyranose; UDP-4-amino-4,6-dideoxy-N-acetyl-beta-L-altrosamine; UDP-2,4-bis(acetamido)-2,4,6-trideoxy-beta-L-altropyranose; 2,4-Bis(acetamido)-2,4,6-trideoxy-beta-L-altropyranose; Pseudaminic acid; CMP-pseudaminic acid; dTDP-3-acetamido-3,6-dideoxy-alpha-D-galactopyranose; UDP-2-acetamido-3-amino-2,3-dideoxy-alpha-D-glucuronate; UDP-2-acetamido-2-deoxy-alpha-D-ribo-hex-3-uluronate; dTDP-4-acetamido-4,6-dideoxy-alpha-D-galactose; GDP-4-dehydro-3,6-dideoxy-alpha-D-mannose; GDP-beta-L-colitose; GDP-4-amino-4,6-dideoxy-alpha-D-mannose; GDP-4-acetamido-4,6-dideoxy-alpha-D-mannose; dTDP-alpha-D-fucofuranose; UDP-2-acetamido-2,6-dideoxy-beta-L-talose; UDP-2-acetamido-2,6-dideoxy-beta-L-lyxo-4-hexulose; UDP-N-acetyl-beta-L-fucosamine; UDP-2-acetamido-2-deoxy-alpha-D-galacturonamide; UDP-2,3-dideoxy-2-acetamido-3-acetamidino-alpha-D-mannuronic acid; UDP-2-acetamido-4-(D-alanylamino)-2,4,6-trideoxy-alpha-D-glucopyranose; UDP-2-acetamido-4-(D-alanylamino)-2,4,6-trideoxy-alpha-D-mannopyranose; 2-Acetamido-4-(D-alanylamino)-2,4,6-trideoxy-D-mannopyranose; 5-N-Acetyl-7-N-(D-alanyl)-legionaminic acid; CMP-5-N-acetyl-7-N-(D-alanyl)-legionaminic acid; UDP-2,4-diacetamido-2,4,6-trideoxy-beta-L-idose; UDP-2,4-diacetamido-2,4,6-trideoxy-beta-L-gulose; 2,4-Diacetamido-2,4,6-trideoxy-beta-L-gulose; 5,7-Diacetamido-3,5,7,9-tetradeoxy-L-glycero-D-galacto-non-2-ulosonic acid; CMP-5,7-diacetamido-3,5,7,9-tetradeoxy-L-glycero-D-galacto-non-2-ulosonic acid; dTDP-3-acetamido-3,6-dideoxy-alpha-D-glucose; UDP-2-acetamido-2,6-dideoxy-beta-L-mannose; UDP-2-acetamido-2,6-dideoxy-beta-L-glucose; UDP-2-acetamido-2,6-dideoxy-alpha-D-galactose; UDP-2-acetamido-2,6-dideoxy-alpha-D-glucose; UDP-2,6-dideoxy-2-acetamidino-beta-L-galactose; UDP-4-amino-4,6-dideoxy-N-acetyl-beta-L-idosamine; GDP-N-formyl-alpha-D-perosamine; UDP-2-acetamido-4-amino-2,4,6-trideoxy-D-galactose; UDP-2-acetamido-2-deoxy-L-altruronic acid

Modules complete in this genome:
* CMP-KDO biosynthesis, ribulose-5P => CMP-KDO (M00063)
* GDP-D-Rha biosynthesis, GDP-Man => GDP-D-Rha (M01018)
* GDP-6-deoxy-Tal biosynthesis, GDP-Man => GDP-6-deoxy-Tal (M01019)

Related pathways:
* Amino sugar and nucleotide sugar metabolism
